Organism: Aspergillus cristatus. Proteins placed by automatic annotation (unreviewed entries).

Sub-pathway: formate from formaldehyde (glutathione route)
Step 1 of 3: S-(hydroxymethyl)glutathione synthase (EC 4.4.1.22). Genes: SI65_09050 (A0A1E3B3D1)
  S-(hydroxymethyl)glutathione = glutathione + formaldehyde [RHEA:22488]

Pathway: formaldehyde degradation (one-carbon metabolism) in Aspergillus cristatus.
